Organism: Rattus norvegicus (translated from human by orthology)

Regulation collected from pathway and interaction resources:
- Fyn acts on [this gene product] [DOMINO, HINT, HPRD, PhosphoPoint, SPIKE; PMID 16099425, 9576921, 16713569]
- A0A8I6A0L1 inhibits [this gene product] [KEGG, SIGNOR; PMID 16713561]
- A6IHE1 inhibits [this gene product] [SIGNOR; PMID 20547759]
- A6IW61 activates [this gene product] [PhosphoSite, SIGNOR; PMID 28689659]
- Akt1 (RAC-alpha serine/threonine-protein kinase) activates [this gene product] [PhosphoSite, SIGNOR; PMID 28689659]
- Chuk activates [this gene product] [PhosphoSite, SIGNOR; PMID 28689659]
- Crtc3 activates [this gene product] [SIGNOR; PMID 17644518]
- Cyld inhibits [this gene product] [KEGG, SIGNOR; PMID 16713561]
- Gsk3a (Glycogen synthase kinase-3 alpha) inhibits (majority of sources) or activates [this gene product] [HPRD, PhosphoNetworks, PhosphoPoint, PhosphoSite, SIGNOR, SPIKE, Wang, iPTMnet; PMID 15469820]
- Gsk3b activates [this gene product] [HPRD, PhosphoNetworks, PhosphoPoint, Wang; PMID 15469820]
- Mapk1 activates [this gene product] [SIGNOR; PMID 28689659]
- Mapk3 (Mitogen-activated protein kinase 3) activates [this gene product] [HPRD, PhosphoNetworks, PhosphoPoint, Wang; PMID 15469820]
- Myc (Myc proto-oncogene protein) inhibits [this gene product] [SPIKE; PMID 17093053]
- Signalling regulators without a cited paper, each activates [this gene product]: A0A8I6A2T9, A6HQ28, A6J6S3, A6JH03, A6K2L5, A6K4V7, Camkk1, Clk2, Csnk1e, Fgfr2, Fgr, Map3k7, Mapkapk5, Nek2l1, Ptk2, Ptk2b, Rps6ka2, Tgfbr2, Trib3, Tyk2, Tyro3, Uhmk1, Zap70 [Wang]; A0A8I6A6S0, Cdk5, D4A5V8, Srpk2, Wee1 [PhosphoNetworks, Wang]
- Signalling regulators without a cited paper, each inhibits [this gene product]: Slc25a32 [KEGG]
- [this gene product] represses transcription of [this gene product] [ExTRI, NTNU.Curated; PMID 16732314, 17963943, 19208752]
- Nfkb1 induces transcription of [this gene product] [ExTRI, ReMap, TRRUST, DoRothEA confidence A; PMID 11387332, 18375954]
- Tp53 (Cellular tumor antigen p53) represses transcription of [this gene product] [ExTRI, RegNetwork, TFactS, TRED, TRRUST, DoRothEA confidence A; PMID 12808109, 24189068]
- A0A0G2JSI8 regulates transcription of [this gene product] [HTRIdb; PMID 20610535]
- Dmtf1 (Cyclin-D-binding Myb-like transcription factor 1) induces transcription of [this gene product] [GOA, SIGNOR; PMID 19816943]
- Myc (Myc proto-oncogene protein) induces transcription of [this gene product] [ARACNe-GTEx, DoRothEA-A, HTRI, HTRIdb, RegNetwork, TRED, DoRothEA confidence A; PMID 12695333]
- Rela induces transcription of [this gene product] [ARACNe-GTEx, ExTRI, ReMap, RegNetwork, TRED, TRRUST, DoRothEA confidence A; PMID 11387332]
- Binding partners, no direction known: A0A8I6APA0 [HPRD, Lit-BM-17; PMID 10497212]; A6J6G1 [HPRD, SPIKE; PMID 11707390, 16713569]; Bard1 [HPRD, SPIKE; PMID 10362352, 16713569]; Cops5 [HPRD, SPIKE; PMID 10362352, 16713569]; Crebbp [HPRD, SPIKE; PMID 10497212, 16713569]; Fos [HPRD, Lit-BM-17; PMID 10497212]; Jun [HPRD, Lit-BM-17, SPIKE; PMID 10497212, 16713569]; Kat5 [HINT, HPRD, SPIKE; PMID 10362352, 15829968, 16713569]; N4bp2 [HPRD, Lit-BM-17; PMID 12730195]; Rab9a [HINT, HPRD; PMID 11485202, 11707390]; Rxra [HPRD, Lit-BM-17, SPIKE; PMID 9812988, 16713569]; Tbp [HPRD, SPIKE; PMID 9812988, 16713569]

Target: A6J8V5
Identifier: A6J8V5